UDP-alpha-D-xylose biosynthesis in Anaeromyxobacter diazotrophicus

Class: Nucleotide-sugar biosynthesis. Proteins placed by automatic annotation (unreviewed entries).

Other members. Genes: AMYX_30280 (A0A7I9VQP3)
